Pathway: ABC transporters - Chryseobacterium taklimakanense
KEGG pathway ctak02010
Organism: Chryseobacterium taklimakanense (Prokaryotes > Bacteria > Bacteroidota > Chryseobacterium)
The steps and any description are KEGG's general ones. This genome's genes are matched to them by orthology.
Class: Environmental Information Processing > Membrane transport

The ATP-binding cassette (ABC) transporters form one of the largest known protein families, and are widespread in bacteria, archaea, and eukaryotes. They couple ATP hydrolysis to active transport of a wide variety of substrates such as ions, sugars, lipids, sterols, peptides, proteins, and drugs. The structure of a prokaryotic ABC transporter usually consists of three components; typically two integral membrane proteins each having six transmembrane segments, two peripheral proteins that bind and hydrolyze ATP, and a periplasmic (or lipoprotein) substrate-binding protein. Many of the genes for the three components form operons as in fact observed in many bacterial and archaeal genomes. On the other hand, in a typical eukaryotic ABC transporter, the membrane spanning protein and the ATP-binding protein are fused, forming a multi-domain protein with the membrane-spanning domain (MSD) and the nucleotide-binding domain (NBD).

Interactions and regulation (reference wiring, genes placed by orthology)
  Orthophosphate is linked to the complex of pstB3 + pstA + pstC + pstS (relation type not given).
  Lipopolysaccharide is linked to the complex of tagH + yadH (relation type not given).
  Lipoprotein is linked to the complex of lolD + lolE/lolC (relation type not given).
  Lipopolysaccharide is linked to the complex of lptB_1/lptB_2 + 4412677_01717 [lptG] + 4412677_00420 [lptF] (relation type not given).
  Phospholipid is linked to the complex of metN2 + mlaE + 4412677_01431 [mlaD] (relation type not given).

Genes
  4412677_01431: virulence factor Mce family protein [K02067]
  mlaE (4412677_01439): Probable phospholipid ABC transporter permease protein mlaE [K02066]
  metN2 (4412677_01440): Methionine import ATP-binding protein MetN 2 [K02065]
  pstS (4412677_00631): Phosphate-binding protein pstS precursor [K02040]
  pstC (4412677_00630): Phosphate transport system permease protein pstC [K02037]
  pstA (4412677_00629): Phosphate transport system permease protein pstA [K02038]
  pstB3 (4412677_00628): Phosphate import ATP-binding protein PstB 3 [K02036; EC 7.3.2.1]
  yadH (4412677_01835): Inner membrane transport permease yadH [K09690]
  tagH (4412677_01833): Teichoic acids export ATP-binding protein TagH [K09691; EC 7.5.2.14]
  lolE (4412677_00901): Lipoprotein-releasing system transmembrane protein lolE [K09808]
  lolC (4412677_02356): Lipoprotein-releasing system transmembrane protein lolC [K09808]
  lolD (4412677_00151): Lipoprotein-releasing system ATP-binding protein LolD [K09810; EC 7.6.2.-]
  4412677_00420: lipopolysaccharide ABC transporter permease LptF [K07091]
  4412677_01717: lipopolysaccharide ABC transporter permease [K11720]
  lptB_1 (4412677_00877): Lipopolysaccharide export system ATP-binding protein LptB [K06861; EC 7.5.2.5]
  lptB_2 (4412677_02266): Lipopolysaccharide export system ATP-binding protein LptB [K06861; EC 7.5.2.5]
  ftsX (4412677_00228): Cell division protein FtsX [K09811]
  ftsE (4412677_01306): Cell division ATP-binding protein FtsE [K09812]
  4412677_01725: Putative multidrug export ATP-binding/permease protein SAV1866 [K11085; EC 7.5.2.6]
  yheI (4412677_01281): Probable multidrug resistance ABC transporter ATP-binding/permease protein YheI [K18889]
  msbA (4412677_01200): Lipid A export ATP-binding/permease protein MsbA [K18890]
